Pathway: Thiamine metabolism - Xanthomonas graminis
KEGG pathway xgm00730
Organism: Xanthomonas graminis (Prokaryotes > Bacteria > other Gammaproteobacteria > Xanthomonas)
Derived from the reference map by orthology, which does not show that the pathway is active here.
Only part of this genome's gene assignments is listed here.
Class: Metabolism > Metabolism of cofactors and vitamins

[Thiamine biosynthesis, archaea, AIR (+ NAD+) => TMP/TPP (module M00896, partly present)]
1) Glycine + NAD+ => ADP-5-ethyl-4-methylthiazole-2-carboxylate. Reaction R12026.
2) ADP-5-ethyl-4-methylthiazole-2-carboxylate => 2-(2-Carboxy-4-methylthiazol-5-yl)ethyl phosphate. Reaction R10711.
3) New starting compound: Aminoimidazole ribotide => 4-Amino-2-methyl-5-(phosphooxymethyl)pyrimidine. Aminoimidazole ribotide + S-Adenosyl-L-methionine <=> 4-Amino-2-methyl-5-(phosphooxymethyl)pyrimidine + 5'-Deoxyadenosine + L-Methionine + Formate + CO (R03472, EC 4.1.99.17). Catalysed by phosphomethylpyrimidine synthase: thiC (KFS84_04645).
4) 4-Amino-2-methyl-5-(phosphooxymethyl)pyrimidine => 4-Amino-5-hydroxymethyl-2-methylpyrimidine diphosphate. ATP + 4-Amino-2-methyl-5-(phosphooxymethyl)pyrimidine <=> ADP + 4-Amino-5-hydroxymethyl-2-methylpyrimidine diphosphate (R04509, EC 2.7.4.7). Catalysed by hydroxymethylpyrimidine/phosphomethylpyrimidine kinase: thiD (KFS84_11840).
5) 4-Amino-5-hydroxymethyl-2-methylpyrimidine diphosphate + 2-(2-Carboxy-4-methylthiazol-5-yl)ethyl phosphate => Thiamin monophosphate. 4-Amino-5-hydroxymethyl-2-methylpyrimidine diphosphate + 2-(2-Carboxy-4-methylthiazol-5-yl)ethyl phosphate <=> Thiamin monophosphate + Diphosphate + CO2 (R10712, EC 2.5.1.3). Catalysed by thiamine-phosphate pyrophosphorylase: thiE (KFS84_16190).
6) Thiamin monophosphate => Thiamin diphosphate. ATP + Thiamin monophosphate <=> ADP + Thiamin diphosphate (R00617, EC 2.7.4.16). Catalysed by thiamine-monophosphate kinase: thiL (KFS84_16980).

[Thiamine salvage pathway, HMP/HET => TMP (module M00899, partly present)]
1) 5-(2-Hydroxyethyl)-4-methylthiazole => 4-Methyl-5-(2-phosphooxyethyl)thiazole. Reaction R04448.
2) New starting compound: 4-Amino-5-hydroxymethyl-2-methylpyrimidine => 4-Amino-2-methyl-5-(phosphooxymethyl)pyrimidine. ATP + 4-Amino-5-hydroxymethyl-2-methylpyrimidine <=> ADP + 4-Amino-2-methyl-5-(phosphooxymethyl)pyrimidine (R03471, EC 2.7.1.49). Catalysed by hydroxymethylpyrimidine/phosphomethylpyrimidine kinase: thiD.
3) 4-Amino-2-methyl-5-(phosphooxymethyl)pyrimidine => 4-Amino-5-hydroxymethyl-2-methylpyrimidine diphosphate. Reaction R04509 (thiD), as in step 4 of module M00896.
4) 4-Amino-5-hydroxymethyl-2-methylpyrimidine diphosphate + 4-Methyl-5-(2-phosphooxyethyl)thiazole => Thiamin monophosphate. 4-Amino-5-hydroxymethyl-2-methylpyrimidine diphosphate + 4-Methyl-5-(2-phosphooxyethyl)thiazole <=> Diphosphate + Thiamin monophosphate (R03223, EC 2.5.1.3). Catalysed by thiamine-phosphate pyrophosphorylase: thiE.

[Further reactions]
Thiamin monophosphate => Thiamine. Thiamin monophosphate + H2O <=> Thiamine + Orthophosphate (R02135, EC 3.1.3.1, 3.1.3.100). Catalysed by alkaline phosphatase: KFS84_13480; ribosome biogenesis GTPase / thiamine phosphate phosphatase: rsgA (KFS84_04380).
Thiamin diphosphate => Thiamin monophosphate. Thiamin diphosphate + H2O <=> Thiamin monophosphate + Orthophosphate (R00615, EC 3.6.1.-). Catalysed by ribosome biogenesis GTPase / thiamine phosphate phosphatase: rsgA.
Thiamin diphosphate => Thiamin triphosphate. Thiamin diphosphate + ADP <=> Thiamin triphosphate + AMP (R11319, EC 2.7.4.3). Catalysed by adenylate kinase: KFS84_04705.
D-Glyceraldehyde 3-phosphate + Pyruvate => 1-Deoxy-D-xylulose 5-phosphate. Pyruvate + D-Glyceraldehyde 3-phosphate <=> 1-Deoxy-D-xylulose 5-phosphate + CO2 (R05636, EC 2.2.1.7). Catalysed by 1-deoxy-D-xylulose-5-phosphate synthase: dxs (KFS84_10880).
